Phosphatidylserine biosynthesis in Naja naja

Class: Phospholipid metabolism. Proteins placed by automatic annotation (unreviewed entries).

Member: L-serine-phosphatidylethanolamine phosphatidyltransferase (EC 2.7.8.29). Genes: PTDSS2 (A0A8C6VBI9)
  a 1,2-diacyl-sn-glycero-3-phosphoethanolamine + L-serine = a 1,2-diacyl-sn-glycero-3-phospho-L-serine + ethanolamine [RHEA:27606]
  1-octadecanoyl-2-(9Z-octadecenoyl)-sn-glycero-3-phosphoethanolamine + L-serine = 1-octadecanoyl-2-(9Z-octadecenoyl)-sn-glycero-3-phospho-L-serine + ethanolamine [RHEA:40795]
  1-(1Z-octadecenyl)-2-(4Z,7Z,10Z,13Z,16Z,19Z-docosahexaenoyl)-sn-glycero-3-phosphoethanolamine + L-serine = 1-(1Z-octadecenyl)-2-(4Z,7Z,10Z,13Z,16Z,19Z-docosahexaenoyl)-sn-glycero-3-phospho-L-serine + ethanolamine [RHEA:41496]
  1-octadecanoyl-2-(5Z,8Z,11Z,14Z)-eicosatetraenoyl-sn-glycero-3-phosphoethanolamine + L-serine = 1-octadecanoyl-2-(5Z,8Z,11Z,14Z)-eicosatetraenoyl-sn-glycero-3-phosphoserine + ethanolamine [RHEA:41500]
  1-hexadecanoyl-2-(9Z-octadecenoyl)-sn-glycero-3-phosphoethanolamine + L-serine = 1-hexadecanoyl-2-(9Z-octadecenoyl)-sn-glycero-3-phospho-L-serine + ethanolamine [RHEA:41484]
  1-octadecanoyl-2-(4Z,7Z,10Z,13Z,16Z,19Z-docosahexaenoyl)-sn-glycero-3-phosphoethanolamine + L-serine = 1-octadecanoyl-2-(4Z,7Z,10Z,13Z,16Z,19Z-docosahexaenoyl)-sn-glycero-3-phosphoserine + ethanolamine [RHEA:41492]
  1-(1Z-octadecenyl)-2-(9Z-octadecenoyl)-sn-glycero-3-phosphoethanolamine + L-serine = 1-(1Z-octadecenyl)-2-(9Z-octadecenoyl)-sn-glycero-3-phospho-L-serine + ethanolamine [RHEA:41600]
  1-hexadecanoyl-2-(4Z,7Z,10Z,13Z,16Z,19Z-docosahexaenoyl)-sn-glycero-3-phosphoethanolamine + L-serine = 1-hexadecanoyl-2-(4Z,7Z,10Z,13Z,16Z,19Z-docosahexaenoyl)-sn-glycero-3-phosphoserine + ethanolamine [RHEA:41488]
  1-(1Z-octadecenyl)-2-(5Z,8Z,11Z,14Z- eicosatetraenoyl)-sn-glycero-3-phosphoethanolamine + L-serine = 1-(1Z-octadecenyl)-2-(5Z,8Z,11Z,14Z-eicosatetraenoyl)-sn-glycero-3-phospho-L-serine + ethanolamine [RHEA:41604]
Member: L-serine-phosphatidylethanolamine phosphatidyltransferase (EC 2.7.8.29). Genes: PTDSS2 (A0A8C6VBK1)
  a 1,2-diacyl-sn-glycero-3-phosphoethanolamine + L-serine = a 1,2-diacyl-sn-glycero-3-phospho-L-serine + ethanolamine [RHEA:27606]
  1-octadecanoyl-2-(5Z,8Z,11Z,14Z)-eicosatetraenoyl-sn-glycero-3-phosphoethanolamine + L-serine = 1-octadecanoyl-2-(5Z,8Z,11Z,14Z)-eicosatetraenoyl-sn-glycero-3-phosphoserine + ethanolamine [RHEA:41500]
  1-octadecanoyl-2-(4Z,7Z,10Z,13Z,16Z,19Z-docosahexaenoyl)-sn-glycero-3-phosphoethanolamine + L-serine = 1-octadecanoyl-2-(4Z,7Z,10Z,13Z,16Z,19Z-docosahexaenoyl)-sn-glycero-3-phosphoserine + ethanolamine [RHEA:41492]
  1-(1Z-octadecenyl)-2-(5Z,8Z,11Z,14Z- eicosatetraenoyl)-sn-glycero-3-phosphoethanolamine + L-serine = 1-(1Z-octadecenyl)-2-(5Z,8Z,11Z,14Z-eicosatetraenoyl)-sn-glycero-3-phospho-L-serine + ethanolamine [RHEA:41604]
  1-hexadecanoyl-2-(9Z-octadecenoyl)-sn-glycero-3-phosphoethanolamine + L-serine = 1-hexadecanoyl-2-(9Z-octadecenoyl)-sn-glycero-3-phospho-L-serine + ethanolamine [RHEA:41484]
  1-octadecanoyl-2-(9Z-octadecenoyl)-sn-glycero-3-phosphoethanolamine + L-serine = 1-octadecanoyl-2-(9Z-octadecenoyl)-sn-glycero-3-phospho-L-serine + ethanolamine [RHEA:40795]
  1-(1Z-octadecenyl)-2-(9Z-octadecenoyl)-sn-glycero-3-phosphoethanolamine + L-serine = 1-(1Z-octadecenyl)-2-(9Z-octadecenoyl)-sn-glycero-3-phospho-L-serine + ethanolamine [RHEA:41600]
  1-hexadecanoyl-2-(4Z,7Z,10Z,13Z,16Z,19Z-docosahexaenoyl)-sn-glycero-3-phosphoethanolamine + L-serine = 1-hexadecanoyl-2-(4Z,7Z,10Z,13Z,16Z,19Z-docosahexaenoyl)-sn-glycero-3-phosphoserine + ethanolamine [RHEA:41488]
  1-(1Z-octadecenyl)-2-(4Z,7Z,10Z,13Z,16Z,19Z-docosahexaenoyl)-sn-glycero-3-phosphoethanolamine + L-serine = 1-(1Z-octadecenyl)-2-(4Z,7Z,10Z,13Z,16Z,19Z-docosahexaenoyl)-sn-glycero-3-phospho-L-serine + ethanolamine [RHEA:41496]
Member: L-serine-phosphatidylethanolamine phosphatidyltransferase (EC 2.7.8.29). Genes: PTDSS1 (A0A8C6XBY8)
  a 1,2-diacyl-sn-glycero-3-phosphoethanolamine + L-serine = a 1,2-diacyl-sn-glycero-3-phospho-L-serine + ethanolamine [RHEA:27606]
  a 1,2-diacyl-sn-glycero-3-phosphocholine + L-serine = a 1,2-diacyl-sn-glycero-3-phospho-L-serine + choline [RHEA:45088]
